Organism: Maribacter arcticus. Proteins placed by automatic annotation (unreviewed entries).

Other members. Genes: SAMN05660866_02061 (A0A1T5C9C8)

Pathway: dimethylallyl diphosphate biosynthesis (isoprenoid biosynthesis) in Maribacter arcticus.
